Galactose metabolism - Erwinia rhapontici
KEGG pathway erp00052
Organism: Erwinia rhapontici (Prokaryotes > Bacteria > Enterobacteria > Erwinia)
The steps and any description are KEGG's general ones. This genome's genes are matched to them by orthology.
Class: Metabolism > Carbohydrate metabolism

Galactose degradation, Leloir pathway, galactose => alpha-D-glucose-1P (module M00632, complete in this genome):
(1) D-Galactose <=> alpha-D-Galactose (R10619, EC 5.1.3.3). Catalysed by aldose 1-epimerase: galM (LJN55_06580).
(2) alpha-D-Galactose => alpha-D-Galactose 1-phosphate. ATP + alpha-D-Galactose <=> ADP + alpha-D-Galactose 1-phosphate (R01092, EC 2.7.1.6). Catalysed by galactokinase: galK (LJN55_06585).
(3) alpha-D-Galactose 1-phosphate + UDP-glucose <=> UDP-alpha-D-galactose + D-Glucose 1-phosphate. UDP-glucose + alpha-D-Galactose 1-phosphate <=> D-Glucose 1-phosphate + UDP-alpha-D-galactose (R00955, EC 2.7.7.12). Catalysed by UDPglucose--hexose-1-phosphate uridylyltransferase: galT (LJN55_06590).
(4) UDP-alpha-D-galactose <=> UDP-glucose. UDP-glucose <=> UDP-alpha-D-galactose (R00291, EC 5.1.3.2). Catalysed by UDP-glucose 4-epimerase: galE (LJN55_15185).

Further reactions:
D-Tagatose 6-phosphate <=> D-Tagatose 1,6-bisphosphate. D-Tagatose 6-phosphate + ATP <=> D-Tagatose 1,6-bisphosphate + ADP (R03236, EC 2.7.1.11). Catalysed by 6-phosphofructokinase 1: pfkA (LJN55_22520).
D-Tagatose 1,6-bisphosphate <=> Glycerone phosphate + D-Glyceraldehyde 3-phosphate (R01069, EC 4.1.2.40). Catalysed by D-tagatose-1,6-bisphosphate aldolase subunit GatZ/KbaZ: gatZ (LJN55_03755).
D-Tagatose 6-phosphate <=> D-Tagatose 1,6-bisphosphate. CTP + D-Tagatose 6-phosphate <=> CDP + D-Tagatose 1,6-bisphosphate (R03237, EC 2.7.1.11). Catalysed by 6-phosphofructokinase 1: pfkA.
D-Tagatose 6-phosphate <=> D-Tagatose 1,6-bisphosphate. UTP + D-Tagatose 6-phosphate <=> UDP + D-Tagatose 1,6-bisphosphate (R03238, EC 2.7.1.11). Catalysed by 6-phosphofructokinase 1: pfkA.
D-Tagatose 6-phosphate <=> D-Tagatose 1,6-bisphosphate. ITP + D-Tagatose 6-phosphate <=> IDP + D-Tagatose 1,6-bisphosphate (R03239, EC 2.7.1.11). Catalysed by 6-phosphofructokinase 1: pfkA.
Galactitol => Galactitol 1-phosphate. Galactitol + Protein N(pi)-phospho-L-histidine <=> Galactitol 1-phosphate + Protein histidine (R05570, EC 2.7.1.200). Catalysed by galactitol PTS system EIIA component: gatA (LJN55_03750), gatA (LJN55_14020); galactitol PTS system EIIB component: gatB (LJN55_03745), LJN55_14015; galactitol PTS system EIIC component: LJN55_03740, LJN55_14010.
Galactitol 1-phosphate => D-Tagatose 6-phosphate. Galactitol 1-phosphate + NAD+ <=> D-Tagatose 6-phosphate + NADH + H+ (R05571, EC 1.1.1.251). Catalysed by galactitol-1-phosphate 5-dehydrogenase: LJN55_03735.
D-Galactose <=> D-Tagatose (R13545, EC 5.3.1.4). Catalysed by L-arabinose isomerase: araA (LJN55_10805).
alpha-D-Glucose <=> alpha-D-Glucose 6-phosphate. ATP + alpha-D-Glucose <=> ADP + alpha-D-Glucose 6-phosphate (R01786, EC 2.7.1.2). Catalysed by glucokinase: glk (LJN55_16730).
Galactan => D-Galactose. Galactan + H2O <=> D-Galactose + Galactan (R01105, EC 3.2.1.23). Catalysed by beta-galactosidase: LJN55_03080, LJN55_08995.
alpha-D-Galactosyl-(1->3)-1D-myo-inositol <=> D-Galactose + myo-Inositol. alpha-D-Galactosyl-(1->3)-1D-myo-inositol + H2O <=> myo-Inositol + D-Galactose (R01194, EC 3.2.1.22). Catalysed by alpha-galactosidase: LJN55_08785.
Raffinose => Sucrose. Raffinose + H2O <=> D-Galactose + Sucrose (R01103, EC 3.2.1.22). Catalysed by alpha-galactosidase: LJN55_08785.
Melibiose => D-Galactose + D-Glucose. Melibiose + H2O <=> D-Galactose + D-Glucose (R01101, EC 3.2.1.22). Catalysed by alpha-galactosidase: LJN55_08785.
Stachyose => D-Galactose + Raffinose. Stachyose + H2O <=> Raffinose + D-Galactose (R03634, EC 3.2.1.22). Catalysed by alpha-galactosidase: LJN55_08785.
D-Gal alpha 1->6D-Gal alpha 1->6D-Glucose => Melibiose + D-Galactose. D-Gal alpha 1->6D-Gal alpha 1->6D-Glucose + H2O <=> D-Galactose + Melibiose (R05549, EC 3.2.1.22). Catalysed by alpha-galactosidase: LJN55_08785.
D-Glucose 1-phosphate <=> UDP-glucose. UTP + D-Glucose 1-phosphate <=> Diphosphate + UDP-glucose (R00289, EC 2.7.7.9). Catalysed by UTP--glucose-1-phosphate uridylyltransferase: galU (LJN55_12880), galF (LJN55_15190).
D-Glucose 1-phosphate <=> alpha-D-Glucose 6-phosphate (R00959, EC 5.4.2.2). Catalysed by phosphoglucomutase: pgm (LJN55_06305).
3-beta-D-Galactosyl-sn-glycerol <=> Glycerol + D-Galactose. 3-beta-D-Galactosyl-sn-glycerol + H2O <=> D-Galactose + Glycerol (R01104, EC 3.2.1.22). Catalysed by alpha-galactosidase: LJN55_08785.
Epimelibiose <=> D-Mannose + D-Galactose. Epimelibiose + H2O <=> D-Mannose + D-Galactose (R01329, EC 3.2.1.22). Catalysed by alpha-galactosidase: LJN55_08785.
Melibiitol <=> D-Sorbitol + D-Galactose. Melibiitol + H2O <=> D-Sorbitol + D-Galactose (R02926, EC 3.2.1.22). Catalysed by alpha-galactosidase: LJN55_08785.

Modules complete in this genome:
Galactose degradation, Leloir pathway, galactose => alpha-D-glucose-1P (M00632)
UDP-Gal biosynthesis, Gal => UDP-Gal (M00554)
